A KEGG organism pathway
Organism: Saccharomyces cerevisiae (budding yeast) (Eukaryotes > Fungi > Ascomycetes > Saccharomycetes)

Reaction sequence 1:
1. L-Glutamate => 4-Aminobutanoate. L-Glutamate <=> 4-Aminobutanoate + CO2 (R00261, EC 4.1.1.15). Catalysed by glutamate decarboxylase: GAD1 (YMR250W).
2. 4-Aminobutanoate <=> Succinate semialdehyde. 4-Aminobutanoate + 2-Oxoglutarate <=> Succinate semialdehyde + L-Glutamate (R01648, EC 2.6.1.19). Catalysed by 4-aminobutyrate aminotransferase / (S)-3-amino-2-methylpropionate transaminase: UGA1 (YGR019W).
3. Succinate semialdehyde => Succinate. Succinate semialdehyde + NAD+ + H2O <=> Succinate + NADH + H+ (R00713, EC 1.2.1.16). Catalysed by succinate-semialdehyde dehydrogenase / glutarate-semialdehyde dehydrogenase: UGA2 (YBR006W). Alternatively: Succinate semialdehyde + NADP+ + H2O <=> Succinate + NADPH + H+ (R00714, EC 1.2.1.16, 1.2.1.79). Catalysed by succinate-semialdehyde dehydrogenase / glutarate-semialdehyde dehydrogenase: UGA2.

Further reactions:
  L-Glutamate <=> Ammonia + 2-Oxoglutarate. L-Glutamate + NAD+ + H2O <=> 2-Oxoglutarate + Ammonia + NADH + H+ (R00243, EC 1.4.1.2). Catalysed by glutamate dehydrogenase: GDH2 (YDL215C).
  L-Glutamine + 2-Oxoglutarate => L-Glutamate. 2 L-Glutamate + NAD+ <=> L-Glutamine + 2-Oxoglutarate + NADH + H+ (R00093, EC 1.4.1.14). Catalysed by glutamate synthase (NADH): GLT1 (YDL171C).
  L-Glutamate <=> Ammonia + 2-Oxoglutarate. L-Glutamate + NADP+ + H2O <=> 2-Oxoglutarate + Ammonia + NADPH + H+ (R00248, EC 1.4.1.4). Catalysed by glutamate dehydrogenase (NADP+): GDH3 (YAL062W), GDH1 (YOR375C).
  L-Glutamate => L-Glutamine. ATP + L-Glutamate + Ammonia <=> ADP + Orthophosphate + L-Glutamine (R00253, EC 6.3.1.2). Catalysed by glutamine synthetase: GLN1 (YPR035W).
  L-Glutamine => Ammonia + L-Glutamate. L-Glutamine + H2O <=> L-Glutamate + Ammonia (R00256, EC 6.3.5.5). Catalysed by carbamoyl-phosphate synthase large subunit: CPA2 (YJR109C); carbamoyl-phosphate synthase small subunit: CPA1 (YOR303W); carbamoyl-phosphate synthase / aspartate carbamoyltransferase: URA2 (YJL130C).
  L-Glutamine => Carbamoyl phosphate. 2 ATP + L-Glutamine + HCO3- + H2O <=> 2 ADP + Orthophosphate + L-Glutamate + Carbamoyl phosphate (R00575, EC 6.3.5.5). Catalysed by carbamoyl-phosphate synthase large subunit: CPA2; carbamoyl-phosphate synthase small subunit: CPA1; carbamoyl-phosphate synthase / aspartate carbamoyltransferase: URA2.
  2-Oxoglutaramate => 2-Oxoglutarate. 2-Oxoglutaramate + H2O <=> 2-Oxoglutarate + Ammonia (R00269, EC 3.5.1.3). Catalysed by omega-amidase: NIT3 (YLR351C).
  L-Glutamine => D-Glucosamine 6-phosphate. L-Glutamine + D-Fructose 6-phosphate <=> L-Glutamate + D-Glucosamine 6-phosphate (R00768, EC 2.6.1.16). Catalysed by glutamine---fructose-6-phosphate transaminase (isomerizing): GFA1 (YKL104C), YMR084W.
  L-Glutamine => 5-Phosphoribosylamine. 5-Phosphoribosylamine + Diphosphate + L-Glutamate <=> L-Glutamine + 5-Phospho-alpha-D-ribose 1-diphosphate + H2O (R01072, EC 2.4.2.14). Catalysed by amidophosphoribosyltransferase: ADE4 (YMR300C).
  (S)-1-Pyrroline-5-carboxylate <=> L-Glutamate. (S)-1-Pyrroline-5-carboxylate + NAD+ + 2 H2O <=> L-Glutamate + NADH + H+ (R00707, EC 1.2.1.88). Catalysed by 1-pyrroline-5-carboxylate dehydrogenase: PUT2 (YHR037W).
  (S)-1-Pyrroline-5-carboxylate <=> L-Glutamate. (S)-1-Pyrroline-5-carboxylate + NADP+ + 2 H2O <=> L-Glutamate + NADPH + H+ (R00708, EC 1.2.1.88). Catalysed by 1-pyrroline-5-carboxylate dehydrogenase: PUT2.
  L-Alanine <=> Pyruvate. L-Alanine + 2-Oxoglutarate <=> Pyruvate + L-Glutamate (R00258, EC 2.6.1.2). Catalysed by alanine transaminase: ALT2 (YDR111C), ALT1 (YLR089C).
  L-Alanine => Pyruvate. L-Alanine + Glyoxylate <=> Pyruvate + Glycine (R00369, EC 2.6.1.44). Catalysed by alanine-glyoxylate transaminase / serine-glyoxylate transaminase / serine-pyruvate transaminase: AGX1 (YFL030W).
  2-Oxosuccinamate => Oxaloacetate. 2-Oxosuccinamate + H2O <=> Oxaloacetate + Ammonia (R00348, EC 3.5.1.3). Catalysed by omega-amidase: NIT3.
  L-Aspartate <=> Oxaloacetate. L-Aspartate + 2-Oxoglutarate <=> Oxaloacetate + L-Glutamate (R00355, EC 2.6.1.1). Catalysed by aspartate aminotransferase, cytoplasmic: AAT2 (YLR027C); aspartate aminotransferase, mitochondrial: AAT1 (YKL106W).
  L-Asparagine => L-Aspartate. L-Asparagine + H2O <=> L-Aspartate + Ammonia (R00485, EC 3.5.1.1). Catalysed by L-asparaginase: ASP1 (YDR321W), ASP3-1 (YLR155C), ASP3-2 (YLR157C), ASP3-3 (YLR158C), ASP3-4 (YLR160C).
  L-Aspartate <=> L-Asparagine. ATP + L-Aspartate + L-Glutamine + H2O <=> AMP + Diphosphate + L-Asparagine + L-Glutamate (R00578, EC 6.3.5.4). Catalysed by asparagine synthase (glutamine-hydrolysing): ASN2 (YGR124W), ASN1 (YPR145W).
  L-Aspartate => N6-(1,2-Dicarboxyethyl)-AMP. GTP + IMP + L-Aspartate <=> GDP + Orthophosphate + N6-(1,2-Dicarboxyethyl)-AMP (R01135, EC 6.3.4.4). Catalysed by adenylosuccinate synthase: ADE12 (YNL220W).
  N6-(1,2-Dicarboxyethyl)-AMP => Fumarate. N6-(1,2-Dicarboxyethyl)-AMP <=> Fumarate + AMP (R01083, EC 4.3.2.2). Catalysed by adenylosuccinate lyase: ADE13 (YLR359W).
  L-Aspartate => N-Carbamoyl-L-aspartate. Carbamoyl phosphate + L-Aspartate <=> Orthophosphate + N-Carbamoyl-L-aspartate (R01397, EC 2.1.3.2). Catalysed by carbamoyl-phosphate synthase / aspartate carbamoyltransferase: URA2.
  L-Aspartate => N-(L-Arginino)succinate. ATP + L-Citrulline + L-Aspartate <=> AMP + Diphosphate + N-(L-Arginino)succinate (R01954, EC 6.3.4.5). Catalysed by argininosuccinate synthase: ARG1 (YOL058W).
  N-(L-Arginino)succinate => Fumarate. N-(L-Arginino)succinate <=> Fumarate + L-Arginine (R01086, EC 4.3.2.1). Catalysed by argininosuccinate lyase: ARG4 (YHR018C).

Compounds on the reference map, across all species:
Ammonia; Pyruvate; L-Glutamate; 2-Oxoglutarate; Oxaloacetate; L-Alanine; Succinate; L-Aspartate; L-Glutamine; Fumarate; L-Asparagine; Citrate; Carbamoyl phosphate; Succinate semialdehyde; 4-Aminobutanoate; D-Glucosamine 6-phosphate; D-Aspartate; N-Carbamoyl-L-aspartate; 2-Oxoglutaramate; N-Acetyl-L-aspartate; 2-Oxosuccinamate; 5-Phosphoribosylamine; N-(L-Arginino)succinate; N6-(1,2-Dicarboxyethyl)-AMP; (S)-1-Pyrroline-5-carboxylate; N-Acetylaspartylglutamate; beta-Citryl-L-glutamate; N-Acetylaspartylglutamylglutamate

The pathway described above: Alanine, aspartate and glutamate metabolism - Saccharomyces cerevisiae (budding yeast)
KEGG pathway sce00250
Class: Metabolism > Amino acid metabolism

Modules complete in this genome:
  GABA (gamma-Aminobutyrate) shunt (M00027)

Related pathways:
  Glycolysis / Gluconeogenesis; Citrate cycle (TCA cycle); Arginine biosynthesis; Purine metabolism; Pyrimidine metabolism; Glycine, serine and threonine metabolism; Monobactam biosynthesis; Lysine biosynthesis; Arginine and proline metabolism; Histidine metabolism; beta-Alanine metabolism; Cyanoamino acid metabolism; D-Amino acid metabolism; Glutathione metabolism; Amino sugar and nucleotide sugar metabolism; Pyruvate metabolism; Glyoxylate and dicarboxylate metabolism; Butanoate metabolism; C5-Branched dibasic acid metabolism; Nicotinate and nicotinamide metabolism; Pantothenate and CoA biosynthesis; Porphyrin metabolism; Nitrogen metabolism

References:
  Nishizuka Y et al. [Cellular Functions and Metabolic Maps] (In Japanese) Tokyo Kagaku Dojin (1997)
  Wu G. Intestinal mucosal amino acid catabolism. J Nutr 128:1249-52 (1998) PMID:9687539
